# C5AR1
Organism: Callithrix jacchus

Ligands in cell-cell communication lists:
- C5: listed by ConnectomeDB2025; inferred from the human pair; PMID 10602324, 11773063, 15661745
- ENSCJAG00000020243: listed by ConnectomeDB2025; inferred from the human pair; PMID 11733378